# Chromatin organisation > nucleosome remodeling > ALC1 chromatin remodeling complex > ATPase component ALC1

Organism: Lotus japonicus
Source: MapMan bin assignment (PLAZA 5.0)

Genes assigned to this bin (1):
- Lj1g0027884

Identifier: 12.4.5.1
Parent bin: Chromatin organisation > nucleosome remodeling > ALC1 chromatin remodeling complex
